Amino acid metabolism > biosynthesis > aspartate family > asparagine
Zoysia japonica ssp. nagirizaki, MapMan bin assignment (PLAZA 5.0)

Identifier: 4.1.2.1
Parent bin: Amino acid metabolism > biosynthesis > aspartate family
Child terms with annotated genes: Amino acid metabolism > biosynthesis > aspartate family > asparagine > glutamine-dependent asparagine synthetase (5); Amino acid metabolism > biosynthesis > aspartate family > asparagine > L-asparaginase (4); Amino acid metabolism > biosynthesis > aspartate family > asparagine > asparagine aminotransaminase (1); Amino acid metabolism > biosynthesis > aspartate family > asparagine > omega-amidase (1)

Amino acid metabolism > biosynthesis > aspartate family > asparagine > glutamine-dependent asparagine synthetase (5):
Zjn_sc00003.1.g03790.1.sm.mkhc, Zjn_sc00028.1.g04460.1.am.mkhc, Zjn_sc00002.1.g05180.1.sm.mkhc, Zjn_sc00093.1.g00960.1.am.mkhc, Zjn_sc00131.1.g00670.1.sm.mkhc

Amino acid metabolism > biosynthesis > aspartate family > asparagine > L-asparaginase (4):
- Zjn_sc00004.1.g11970.1.sm.mk
- Zjn_sc00004.1.g11980.1.sm.mk
- Zjn_sc00023.1.g04910.1.am.mk
- Zjn_sc00046.1.g00740.1.sm.mkhc

Amino acid metabolism > biosynthesis > aspartate family > asparagine > asparagine aminotransaminase (1):
- Zjn_sc00225.1.g00130.1.sm.mkhc

Amino acid metabolism > biosynthesis > aspartate family > asparagine > omega-amidase (1):
Zjn_sc00002.1.g12830.1.sm.mkhc
